Organism: Furculomyces boomerangus. Proteins placed by automatic annotation (unreviewed entries).

Sub-pathway: IMP from hypoxanthine
Step 1 of 1: hypoxanthine phosphoribosyltransferase (EC 2.4.2.8). Genes: BB559_002465 (A0A2T9YV62)
  IMP + diphosphate = hypoxanthine + 5-phospho-alpha-D-ribose 1-diphosphate [RHEA:17973]

Not placed at a step:
Other members. Genes: BB559_005411 (A0A2T9XWU3)

Pathway: IMP biosynthesis via salvage pathway (purine metabolism) in Furculomyces boomerangus.
